CDP-diacylglycerol biosynthesis in Lacticaseibacillus pantheris DSM 15945 = JCM 12539 = NBRC 106106

Class: Phospholipid metabolism. Proteins placed by automatic annotation (unreviewed entries).

Sub-pathway: CDP-diacylglycerol from sn-glycerol 3-phosphate
Step 3 of 3: phosphatidate cytidylyltransferase (EC 2.7.7.41). Genes: FC50_GL000423 (A0A0R1U5N2)
  a 1,2-diacyl-sn-glycero-3-phosphate + CTP + H(+) = a CDP-1,2-diacyl-sn-glycerol + diphosphate [RHEA:16229]
